NAD(+) biosynthesis in Bartonella schoenbuchensis m07a

Class: Cofactor biosynthesis. Proteins placed by automatic annotation (unreviewed entries).

Sub-pathway: nicotinate D-ribonucleotide from nicotinate
Step 1 of 1: nicotinate phosphoribosyltransferase (EC 6.3.4.21). Genes: pncB (m07a_00760, N6UJL2)
  5-phospho-alpha-D-ribose 1-diphosphate + nicotinate + ATP + H2O = nicotinate beta-D-ribonucleotide + ADP + phosphate + diphosphate [RHEA:36163]

Sub-pathway: deamido-NAD(+) from nicotinate D-ribonucleotide
Step 1 of 1: nicotinate-nucleotide adenylyltransferase (EC 2.7.7.18). Genes: nadD (m07a_02490, N6VC45)
  nicotinate beta-D-ribonucleotide + ATP + H(+) = deamido-NAD(+) + diphosphate [RHEA:22860]

Sub-pathway: NAD(+) from deamido-NAD(+) (L-Gln route)
Step 1 of 1: NAD(+) synthase (glutamine-hydrolyzing) (EC 6.3.5.1). Genes: nadE (m07a_05200, N6VKV0)
  deamido-NAD(+) + L-glutamine + ATP + H2O = L-glutamate + AMP + diphosphate + NAD(+) + H(+) [RHEA:24384]
